Phospholipid biosynthesis in Candidatus Sungbacteria bacterium

Genome GCA_016432465.1 (Other_Bacteria); 2 of 8 orthologous groups present.

- PgsA, Phosphatidylglycerophosphate synthase (COG0558; EC 2.7.8.5): HYW89_04935 (QQG45309.1, 376 aa)
  a CDP-1,2-diacyl-sn-glycerol + sn-glycerol 3-phosphate = a 1,2-diacyl-sn-glycero-3-phospho-(1'-sn-glycero-3'-phosphate) + CMP + H(+)
- PgpB, Membrane-associated phospholipid phosphatase (COG0671; EC 3.1.3.27): HYW89_03075 (QQG44965.1, 184 aa)
  a 1,2-diacyl-sn-glycero-3-phospho-(1'-sn-glycero-3'-phosphate) + H2O = a 1,2-diacyl-sn-glycero-3-phospho-(1'-sn-glycerol) + phosphate
Not found in this genome: PlsB (COG2937), PlsC (COG0204), CdsA (COG0575), Cls (COG1502), Psd (COG0688), PgpA (COG1267)
